# Tram1
Organism: Rattus norvegicus (translated from human by orthology)
Evidence: text mining, prediction, high-throughput screens or automatic expansion of pathway diagrams; not curated as such by hand
Identifier: A0A8I6GLI6

Text-mined or predicted regulation:
- Transcription factors without a cited paper, each regulates transcription of Tram1: A0A8I5ZMQ8 [ENCODE-proximal, PAZAR, DoRothEA confidence D]; E2f4, Egr1, Ets1, Foxa1, Foxp1, Gata3, Hnf4a, Tfap2c, Tp53 [PAZAR, DoRothEA confidence D]